Pathway: Degradation of flavonoids - Carnobacterium divergens
KEGG pathway cdj00946
Organism: Carnobacterium divergens (Prokaryotes > Bacteria > Bacilli > Carnobacterium)
Derived from the reference map by orthology, which does not show that the pathway is active here.
Class: Metabolism > Biosynthesis of other secondary metabolites

[Reactions]
* Daidzin => Daidzein. Daidzin + H2O <=> Daidzein + beta-D-Glucose (R13051, EC 3.2.1.21). Catalysed by beta-glucosidase: BFC22_00830.
* Genistin => Genistein. Genistin + H2O <=> Genistein + beta-D-Glucose (R13052, EC 3.2.1.21). Catalysed by beta-glucosidase: BFC22_00830.
* Isoquercitrin => Quercetin. Isoquercitrin + H2O <=> Quercetin + beta-D-Glucose (R13065, EC 3.2.1.21). Catalysed by beta-glucosidase: BFC22_00830.
* Naringenin 7-O-beta-D-glucoside => Naringenin. Naringenin 7-O-beta-D-glucoside + H2O <=> Naringenin + beta-D-Glucose (R13081, EC 3.2.1.21). Catalysed by beta-glucosidase: BFC22_00830.
